# Cellular respiration > oxidative phosphorylation > cytochrome c oxidase complex > accessory assembly components > component COX19

Organism: Setaria italica
Source: MapMan bin assignment (PLAZA 5.0)

Genes assigned to this bin (2):
- Seita.3G150000
- Seita.9G539700

Identifier: 2.4.5.2.7
Parent bin: Cellular respiration > oxidative phosphorylation > cytochrome c oxidase complex > accessory assembly components
